Pathway: Valine, leucine and isoleucine biosynthesis - Calycomorphotria hydatis
KEGG pathway chya00290
Organism: Calycomorphotria hydatis (Prokaryotes > Bacteria > Planctomycetota > Calycomorphotria)
Genes are placed on KEGG's reference pathway by orthology. The organism may not use every step.
Class: Metabolism > Amino acid metabolism

Valine/isoleucine biosynthesis, pyruvate => valine / 2-oxobutanoate => isoleucine (module M00019, complete in this genome)
1) Pyruvate => (S)-2-Acetolactate. (S)-2-Acetolactate + CO2 <=> 2 Pyruvate (R00226, EC 2.2.1.6). Catalysed by acetolactate synthase I/II/III large subunit: ilvB (V22_28270); acetolactate synthase I/III small subunit: ilvH (V22_02350).
2) (S)-2-Acetolactate <=> 3-Hydroxy-3-methyl-2-oxobutanoic acid (R05071, EC 1.1.1.86). Catalysed by ketol-acid reductoisomerase: ilvC (V22_02330).
3) 3-Hydroxy-3-methyl-2-oxobutanoic acid <=> (R)-2,3-Dihydroxy-3-methylbutanoate. (R)-2,3-Dihydroxy-3-methylbutanoate + NADP+ <=> 3-Hydroxy-3-methyl-2-oxobutanoic acid + NADPH + H+ (R04440, EC 1.1.1.86). Catalysed by ketol-acid reductoisomerase: ilvC.
Alternative to steps 2-3: (S)-2-Acetolactate => (R)-2,3-Dihydroxy-3-methylbutanoate. (R)-2,3-Dihydroxy-3-methylbutanoate + NADP+ <=> (S)-2-Acetolactate + NADPH + H+ (R04439, EC 1.1.1.86). Catalysed by ketol-acid reductoisomerase: ilvC.
4) (R)-2,3-Dihydroxy-3-methylbutanoate => 3-Methyl-2-oxobutanoic acid. (R)-2,3-Dihydroxy-3-methylbutanoate <=> 3-Methyl-2-oxobutanoic acid + H2O (R04441, EC 4.2.1.9). Catalysed by dihydroxy-acid dehydratase: ilvD_1 (V22_00170), ilvD_2 (V22_01890).
5) 3-Methyl-2-oxobutanoic acid => L-Valine. L-Valine + 2-Oxoglutarate <=> 3-Methyl-2-oxobutanoic acid + L-Glutamate (R01214, EC 2.6.1.42). Catalysed by branched-chain amino acid aminotransferase: ilvE_1 (V22_16460), ilvE_2 (V22_27900).
6) New starting compound: 2-Oxobutanoate => (S)-2-Aceto-2-hydroxybutanoate. Pyruvate + 2-Oxobutanoate <=> (S)-2-Aceto-2-hydroxybutanoate + CO2 (R08648, EC 2.2.1.6). Catalysed by acetolactate synthase I/II/III large subunit: ilvB; acetolactate synthase I/III small subunit: ilvH.
7) (S)-2-Aceto-2-hydroxybutanoate <=> (R)-3-Hydroxy-3-methyl-2-oxopentanoate (R05069, EC 1.1.1.86). Catalysed by ketol-acid reductoisomerase: ilvC.
8) (R)-3-Hydroxy-3-methyl-2-oxopentanoate <=> (R)-2,3-Dihydroxy-3-methylpentanoate. (R)-2,3-Dihydroxy-3-methylpentanoate + NADP+ <=> (R)-3-Hydroxy-3-methyl-2-oxopentanoate + NADPH + H+ (R05068, EC 1.1.1.86). Catalysed by ketol-acid reductoisomerase: ilvC.
9) (R)-2,3-Dihydroxy-3-methylpentanoate => (S)-3-Methyl-2-oxopentanoic acid. (R)-2,3-Dihydroxy-3-methylpentanoate <=> (S)-3-Methyl-2-oxopentanoic acid + H2O (R05070, EC 4.2.1.9). Catalysed by dihydroxy-acid dehydratase: ilvD_1, ilvD_2.
10) (S)-3-Methyl-2-oxopentanoic acid => L-Isoleucine. L-Isoleucine + 2-Oxoglutarate <=> (S)-3-Methyl-2-oxopentanoic acid + L-Glutamate (R02199, EC 2.6.1.42). Catalysed by branched-chain amino acid aminotransferase: ilvE_1, ilvE_2.

Leucine biosynthesis, 2-oxoisovalerate => 2-oxoisocaproate (module M00432, complete in this genome)
1) 3-Methyl-2-oxobutanoic acid + Acetyl-CoA => alpha-Isopropylmalate. alpha-Isopropylmalate + CoA <=> Acetyl-CoA + 3-Methyl-2-oxobutanoic acid + H2O (R01213, EC 2.3.3.13). Catalysed by 2-isopropylmalate synthase: leuA_1 (V22_14430), leuA_2 (V22_32260).
2) alpha-Isopropylmalate <=> (2R,3S)-3-Isopropylmalate. alpha-Isopropylmalate <=> 2-Isopropylmaleate + H2O (R03968, EC 4.2.1.33). Catalysed by 3-isopropylmalate/(R)-2-methylmalate dehydratase large subunit: leuC (V22_11780); 3-isopropylmalate/(R)-2-methylmalate dehydratase small subunit: leuD (V22_11790). Then: (2R,3S)-3-Isopropylmalate <=> 2-Isopropylmaleate + H2O (R04001, EC 4.2.1.33). Catalysed by 3-isopropylmalate/(R)-2-methylmalate dehydratase large subunit: leuC; 3-isopropylmalate/(R)-2-methylmalate dehydratase small subunit: leuD.
3) (2R,3S)-3-Isopropylmalate => 4-Methyl-2-oxopentanoate. (2R,3S)-3-Isopropylmalate + NAD+ <=> (2S)-2-Isopropyl-3-oxosuccinate + NADH + H+ (R04426, EC 1.1.1.85). Catalysed by 3-isopropylmalate dehydrogenase: leuB (V22_09940). Then: 4-Methyl-2-oxopentanoate + CO2 <=> (2S)-2-Isopropyl-3-oxosuccinate (R01652). Non-enzymatic.

Isoleucine biosynthesis, pyruvate => 2-oxobutanoate (module M00535, partly present)
1) Pyruvate => (R)-2-Methylmalate. Reaction R07399. No gene is listed for this step.
2) (R)-2-Methylmalate => 2-Methylmaleate. (R)-2-Methylmalate <=> 2-Methylmaleate + H2O (R03896, EC 4.2.1.35). Catalysed by 3-isopropylmalate/(R)-2-methylmalate dehydratase large subunit: leuC; 3-isopropylmalate/(R)-2-methylmalate dehydratase small subunit: leuD.
3) 2-Methylmaleate => D-erythro-3-Methylmalate. 2-Methylmaleate + H2O <=> D-erythro-3-Methylmalate (R03898, EC 4.2.1.35). Catalysed by 3-isopropylmalate/(R)-2-methylmalate dehydratase large subunit: leuC; 3-isopropylmalate/(R)-2-methylmalate dehydratase small subunit: leuD.
4) D-erythro-3-Methylmalate => 2-Oxobutanoate. 2-Oxobutanoate + CO2 + NADH + H+ <=> D-erythro-3-Methylmalate + NAD+ (R00994, EC 1.1.1.85). Catalysed by 3-isopropylmalate dehydrogenase: leuB.

Further reactions
L-Leucine <=> 4-Methyl-2-oxopentanoate. L-Leucine + 2-Oxoglutarate <=> 4-Methyl-2-oxopentanoate + L-Glutamate (R01090, EC 2.6.1.42). Catalysed by branched-chain amino acid aminotransferase: ilvE_1, ilvE_2.

Modules complete in this genome
Valine/isoleucine biosynthesis, pyruvate => valine / 2-oxobutanoate => isoleucine (M00019)
Leucine biosynthesis, 2-oxoisovalerate => 2-oxoisocaproate (M00432)
